A KEGG organism pathway
Organism: Polynucleobacter yangtzensis (Prokaryotes > Bacteria > Betaproteobacteria > Polynucleobacter)
Projected from a reference pathway through KEGG orthologs, so not all of it need apply to this organism.

[Genes]
- gspG (PKF023_03690): type II secretion system protein GspG [K02456]
- secD (PKF023_16380): protein translocase subunit SecD [K03072]
- secF (PKF023_16390): protein-export membrane protein SecF [K03074]
- secE (PKF023_00370): protein translocase subunit SecE [K03073]
- PKF023_10520: preprotein translocase subunit SecG [K03075]
- secY (PKF023_00700): protein translocase subunit SecY [K03076]
- yajC (PKF023_16370): preprotein translocase subunit YajC [K03210]
- yidC (PKF023_19150): membrane protein insertase YidC [K03217]
- secA (PKF023_01820): protein translocase subunit SecA [K03070; EC 7.4.2.8]
- ftsY (PKF023_17820): signal recognition particle receptor FtsY [K03110]
- secB (PKF023_17990): protein-export protein SecB [K03071]
- ffh (PKF023_02100): signal recognition particle protein [K03106; EC 3.6.5.4]
- tatE (PKF023_01140): Sec-independent protein translocase protein TatA [K03116]
- tatB (PKF023_01150): sec-independent protein translocase protein TatB [K03117]
- tatC (PKF023_01160): Sec-independent protein translocase protein TatC [K03118]

This pathway is Bacterial secretion system - Polynucleobacter yangtzensis.
KEGG pathway pyt03070
Class: Environmental Information Processing > Membrane transport
